One subsystem of EMBL GEMs Thioclava dalianensis DLFJ1 1, a genome-scale metabolic model of Thioclava dalianensis DLFJ1 1: 55 reactions and 35 genes.
The model file names no subsystems; reactions are grouped by the subsystem or pathway that their identifiers have in BiGG, VMH, KEGG or MetaCyc, so a group may be only a fragment of its pathway.

- Butanoyl-CoA + Flavin adenine dinucleotide oxidized ⇌ Crotonoyl-CoA + Flavin adenine dinucleotide reduced in the cytosol. Acyl-CoA dehydrogenase (butanoyl-CoA) (EC 1.3.99.3), encoded by WP_038061427.1 or WP_038064793.1 or WP_038065620.1 or WP_051693556.1.
- (S)-3-Hydroxybutanoyl-CoA ⇌ Crotonoyl-CoA + H2O in the cytosol. 3-hydroxyacyl-CoA dehydratase (3-hydroxybutanoyl-CoA) (EC 4.2.1.55), encoded by WP_038062320.1 or WP_038064168.1 or WP_038064301.1 or WP_038065395.1 or WP_081856250.1.
- Flavin adenine dinucleotide oxidized + Hexanoyl-CoA (n-C6:0CoA) ⇌ Flavin adenine dinucleotide reduced + Trans-Hex-2-enoyl-CoA in the cytosol. Acyl-CoA dehydrogenase (hexanoyl-CoA) (EC 1.3.99.3), encoded by WP_038061427.1 or WP_038064793.1 or WP_038065620.1 or WP_051693556.1.
- (S)-3-Hydroxyhexanoyl-CoA ⇌ H2O + Trans-Hex-2-enoyl-CoA in the cytosol. 3-hydroxyacyl-CoA dehydratase (3-hydroxyhexanoyl-CoA) (EC 4.2.1.74), encoded by WP_038062320.1 or WP_038064168.1 or WP_038064301.1 or WP_081856250.1.
- Flavin adenine dinucleotide oxidized + Octanoyl-CoA (n-C8:0CoA) ⇌ Flavin adenine dinucleotide reduced + Trans-Oct-2-enoyl-CoA in the cytosol. Acyl-CoA dehydrogenase (octanoyl-CoA) (EC 1.3.99.3), encoded by WP_038061427.1 or WP_038064793.1 or WP_038065620.1.
- (S)-3-Hydroxyoctanoyl-CoA ⇌ H2O + Trans-Oct-2-enoyl-CoA in the cytosol. 3-hydroxyacyl-CoA dehydratase (3-hydroxyoctanoyl-CoA) (EC 4.2.1.74), encoded by WP_038062320.1 or WP_038064168.1 or WP_038064301.1 or WP_081856250.1.
- Dodecanoyl-CoA (n-C12:0CoA) + Flavin adenine dinucleotide oxidized → Trans-Dodec-2-enoyl-CoA + Flavin adenine dinucleotide reduced in the cytosol. Acyl-CoA dehydrogenase (dodecanoyl-CoA) (EC 1.3.99.3), encoded by WP_038061427.1 or WP_038064793.1 or WP_038065620.1.
- (S)-3-Hydroxydodecanoyl-CoA ⇌ Trans-Dodec-2-enoyl-CoA + H2O in the cytosol. 3-hydroxyacyl-CoA dehydratase (3-hydroxydodecanoyl-CoA) (EC 4.2.1.74), encoded by WP_038062320.1 or WP_038064168.1 or WP_038064301.1 or WP_081856250.1.
- Flavin adenine dinucleotide oxidized + Tetradecanoyl-CoA (n-C14:0CoA) ⇌ Flavin adenine dinucleotide reduced + Trans-Tetradec-2-enoyl-CoA in the cytosol. Acyl-CoA dehydrogenase (tetradecanoyl-CoA) (EC 1.3.99.3), encoded by WP_038061427.1 or WP_038064793.1 or WP_038065620.1.
- Tetradecenoyl-CoA (n-C14:1CoA) ⇌ Trans-Tetradec-2-enoyl-CoA in the cytosol. 3-cis-2-trans-enoyl-CoA isomerase (EC 5.3.3.8), encoded by WP_038062320.1 or WP_038064168.1 or WP_051693329.1.
- (S)-3-Hydroxytetradecanoyl-CoA ⇌ H2O + Trans-Tetradec-2-enoyl-CoA in the cytosol. 3-hydroxyacyl-CoA dehydratase (3-hydroxytetradecanoyl-CoA) (EC 4.2.1.74), encoded by WP_038062320.1 or WP_038064168.1 or WP_038064301.1 or WP_081856250.1.
- Flavin adenine dinucleotide oxidized + Stearoyl-CoA (n-C18:0CoA) ⇌ Flavin adenine dinucleotide reduced + Trans-Octadec-2-enoyl-CoA in the cytosol. Acyl-CoA dehydrogenase (octadecanoyl-CoA), encoded by WP_038061427.1 or WP_038064793.1 or WP_038065620.1.
- Octadecenoyl-CoA (n-C18:1CoA) ⇌ Trans-Octadec-2-enoyl-CoA in the cytosol. 3-cis-2-trans-enoyl-CoA isomerase (EC 5.3.3.8), encoded by WP_038062320.1 or WP_038064168.1 or WP_051693329.1.
- (S)-3-Hydroxyoctadecanoyl-CoA ⇌ H2O + Trans-Octadec-2-enoyl-CoA in the cytosol. 3-hydroxyacyl-CoA dehydratase (3-hydroxyoctadecanoyl-CoA) (EC 4.2.1.134), encoded by WP_038062320.1 or WP_038064168.1 or WP_081856250.1.
- Hexadecenoyl-CoA (n-C16:1CoA) ⇌ Trans-Hexadec-2-enoyl-CoA in the cytosol. 3-cis-2-trans-enoyl-CoA isomerase (EC 5.3.3.8), encoded by WP_038062320.1 or WP_038064168.1 or WP_051693329.1.
- Flavin adenine dinucleotide oxidized + Palmitoyl-CoA (n-C16:0CoA) ⇌ Flavin adenine dinucleotide reduced + Trans-Hexadec-2-enoyl-CoA in the cytosol. Acyl-CoA dehydrogenase (hexadecanoyl-CoA) (EC 1.3.99.3), encoded by WP_038061427.1 or WP_038064793.1 or WP_038065620.1.
- (S)-3-Hydroxyhexadecanoyl-CoA ⇌ H2O + Trans-Hexadec-2-enoyl-CoA in the cytosol. 3-hydroxyacyl-CoA dehydratase (3-hydroxyhexadecanoyl-CoA) (EC 4.2.1.74), encoded by WP_038062320.1 or WP_038064168.1 or WP_038064301.1 or WP_081856250.1.
- 2 Acetyl-CoA ⇌ Acetoacetyl-CoA + Coenzyme A in the cytosol. Acetyl-CoA C-acetyltransferase (EC 2.3.1.9), encoded by WP_038061710.1 or WP_038064803.1 or WP_038065397.1 or WP_038065958.1 or WP_038066714.1.
- Acetoacetyl-CoA + H+ + Nicotinamide adenine dinucleotide - reduced ⇌ (S)-3-Hydroxybutanoyl-CoA + Nicotinamide adenine dinucleotide in the cytosol. 3-hydroxyacyl-CoA dehydrogenase (acetoacetyl-CoA) (EC 1.1.1.35), encoded by WP_038067178.1 or WP_038069198.1 or WP_081856250.1.
- (S)-3-Hydroxybutanoyl-CoA + Nicotinamide adenine dinucleotide → Acetoacetyl-CoA + H+ + Nicotinamide adenine dinucleotide - reduced in the cytosol. 3-hydroxyacyl-CoA dehydrogenase (acetoacetyl-CoA) (EC 1.1.1.35), encoded by WP_038065395.1 or WP_051693329.1 or WP_081856250.1.
- Acetyl-CoA + Butanoyl-CoA ⇌ 3-Oxohexanoyl-CoA + Coenzyme A in the cytosol. Acetyl-CoA C-acyltransferase (butanoyl-CoA) (r) (EC 2.3.1.9), encoded by WP_038061710.1 or WP_038064803.1.
- 3-Oxohexanoyl-CoA + H+ + Nicotinamide adenine dinucleotide - reduced ⇌ (S)-3-Hydroxyhexanoyl-CoA + Nicotinamide adenine dinucleotide in the cytosol. 3-hydroxyacyl-CoA dehydrogenase (3-oxohexanoyl-CoA) (EC 1.1.1.35), encoded by WP_038067178.1 or WP_038069198.1 or WP_081856250.1.
- (S)-3-Hydroxyhexanoyl-CoA + Nicotinamide adenine dinucleotide → 3-Oxohexanoyl-CoA + H+ + Nicotinamide adenine dinucleotide - reduced in the cytosol. 3-hydroxyacyl-CoA dehydrogenase (3-oxohexanoyl-CoA) (EC 1.1.1.35), encoded by WP_051693329.1 or WP_081856250.1.
- Acetyl-CoA + Hexanoyl-CoA (n-C6:0CoA) ⇌ 3-Oxooctanoyl-CoA + Coenzyme A in the cytosol. Acetyl-CoA C-acyltransferase (hexanoyl-CoA) (r) (EC 2.3.1.9), encoded by WP_038064803.1.
- 3-Oxooctanoyl-CoA + H+ + Nicotinamide adenine dinucleotide - reduced ⇌ (S)-3-Hydroxyoctanoyl-CoA + Nicotinamide adenine dinucleotide in the cytosol. 3-hydroxyacyl-CoA dehydrogenase (3-oxooctanoyl-CoA) (EC 1.1.1.35), encoded by WP_038067178.1 or WP_038069198.1 or WP_081856250.1.
- (S)-3-Hydroxyoctanoyl-CoA + Nicotinamide adenine dinucleotide → 3-Oxooctanoyl-CoA + H+ + Nicotinamide adenine dinucleotide - reduced in the cytosol. 3-hydroxyacyl-CoA dehydrogenase (3-oxooctanoyl-CoA) (EC 1.1.1.35), encoded by WP_051693329.1 or WP_081856250.1.
- Acetyl-CoA + Octanoyl-CoA (n-C8:0CoA) ⇌ 3-Oxodecanoyl-CoA + Coenzyme A in the cytosol. Acetyl-CoA C-acyltransferase (octanoyl-CoA) (r) (EC 2.3.1.9), encoded by WP_038064803.1.
- 3-Oxodecanoyl-CoA + H+ + Nicotinamide adenine dinucleotide - reduced ⇌ (S)-3-Hydroxydecanoyl-CoA + Nicotinamide adenine dinucleotide in the cytosol. 3-hydroxyacyl-CoA dehydrogenase (3-oxodecanoyl-CoA) (EC 1.1.1.35), encoded by WP_038067178.1 or WP_038069198.1 or WP_081856250.1.
- (S)-3-Hydroxydecanoyl-CoA ⇌ Trans-Dec-2-enoyl-CoA + H2O in the cytosol. 3-hydroxyacyl-CoA dehydratase (3-hydroxydecanoyl-CoA) (EC 4.2.1.74), encoded by WP_038062320.1 or WP_038064168.1 or WP_038064301.1 or WP_081856250.1.
- Decanoyl-CoA (n-C10:0CoA) + Flavin adenine dinucleotide oxidized ⇌ Trans-Dec-2-enoyl-CoA + Flavin adenine dinucleotide reduced in the cytosol. Acyl-CoA dehydrogenase (decanoyl-CoA) (EC 1.3.99.3), encoded by WP_038061427.1 or WP_038064793.1 or WP_038065620.1.
- (S)-3-Hydroxydecanoyl-CoA + Nicotinamide adenine dinucleotide → 3-Oxodecanoyl-CoA + H+ + Nicotinamide adenine dinucleotide - reduced in the cytosol. 3-hydroxyacyl-CoA dehydrogenase (3-oxodecanoyl-CoA) (EC 1.1.1.35), encoded by WP_051693329.1 or WP_081856250.1.
- 3-Oxododecanoyl-CoA + Coenzyme A → Acetyl-CoA + Decanoyl-CoA (n-C10:0CoA) in the cytosol. Acetyl-CoA C-acyltransferase (decanoyl-CoA) (r) (EC 2.3.1.9), encoded by WP_038064803.1.
- Acetyl-CoA + Dodecanoyl-CoA (n-C12:0CoA) ⇌ 3-Oxotetradecanoyl-CoA + Coenzyme A in the cytosol. Acetyl-CoA C-acyltransferase (dodecanoyl-CoA) (r) (EC 2.3.1.9), encoded by WP_038064803.1.
- 3-Oxotetradecanoyl-CoA + H+ + Nicotinamide adenine dinucleotide - reduced ⇌ (S)-3-Hydroxytetradecanoyl-CoA + Nicotinamide adenine dinucleotide in the cytosol. 3-hydroxyacyl-CoA dehydrogenase (3-oxotetradecanoyl-CoA) (EC 1.1.1.35), encoded by WP_038067178.1 or WP_038069198.1 or WP_081856250.1.
- (S)-3-Hydroxytetradecanoyl-CoA + Nicotinamide adenine dinucleotide → 3-Oxotetradecanoyl-CoA + H+ + Nicotinamide adenine dinucleotide - reduced in the cytosol. 3-hydroxyacyl-CoA dehydrogenase (3-oxotetradecanoyl-CoA) (EC 1.1.1.35), encoded by WP_051693329.1 or WP_081856250.1.
- Acetyl-CoA + Tetradecanoyl-CoA (n-C14:0CoA) ⇌ 3-Oxohexadecanoyl-CoA + Coenzyme A in the cytosol. Acetyl-CoA C-acyltransferase (tetradecanoyl-CoA) (r) (EC 2.3.1.9), encoded by WP_038064803.1.
- 3-Oxohexadecanoyl-CoA + H+ + Nicotinamide adenine dinucleotide - reduced ⇌ (S)-3-Hydroxyhexadecanoyl-CoA + Nicotinamide adenine dinucleotide in the cytosol. 3-hydroxyacyl-CoA dehydrogenase (3-oxohexadecanoyl-CoA) (EC 1.1.1.35), encoded by WP_038067178.1 or WP_038069198.1 or WP_081856250.1.
- (S)-3-Hydroxyhexadecanoyl-CoA + Nicotinamide adenine dinucleotide → 3-Oxohexadecanoyl-CoA + H+ + Nicotinamide adenine dinucleotide - reduced in the cytosol. 3-hydroxyacyl-CoA dehydrogenase (3-oxohexadecanoyl-CoA) (EC 1.1.1.35), encoded by WP_051693329.1 or WP_081856250.1.
- 3-Oxooctadecanoyl-CoA + Coenzyme A ⇌ Acetyl-CoA + Palmitoyl-CoA (n-C16:0CoA) in the cytosol. Acetyl-CoA acyltransferase (hexadecanoyl-CoA), (r), encoded by WP_038064803.1.
- Acetyl-CoA + ATP + Bicarbonate → ADP + H+ + Malonyl-CoA + Phosphate in the cytosol. Acetyl-CoA carboxylase (EC 6.4.1.2), encoded by WP_038061688.1 and WP_038063350.1 and WP_038063352.1 and WP_038065847.1.
- Acyl carrier protein + Malonyl-CoA ⇌ Coenzyme A + Malonyl-[acyl-carrier protein] in the cytosol. Malonyl-CoA-ACP transacylase (EC 2.3.1.86), encoded by WP_038061272.1 or (WP_038061267.1 and WP_038061272.1).
- Acetoacetyl-ACP + 14 H+ + 4 Malonyl-[acyl-carrier protein] + 10 Nicotinamide adenine dinucleotide phosphate - reduced → 4 Acyl carrier protein + 4 CO2 + Dodecanoyl-ACP (n-C12:0ACP) + 5 H2O + 10 Nicotinamide adenine dinucleotide phosphate in the cytosol. Fatty acid biosynthesis (n-C12:0), encoded by (WP_038061263.1 and WP_038061270.1 and WP_038063519.1 and WP_038063524.1) or (WP_038061270.1 and WP_038063519.1 and WP_038063522.1 and WP_038063524.1).
- Acyl carrier protein + Acetyl-CoA ⇌ Acetyl-ACP + Coenzyme A in the cytosol. Acetyl-CoA ACP transacylase (EC 2.3.1.86), encoded by WP_038061263.1 or WP_038063522.1 or WP_038066824.1 or WP_038066851.1 or (WP_038061267.1 and WP_038066851.1).
- Acetyl-ACP + H+ + Malonyl-[acyl-carrier protein] → Acyl carrier protein + Acetoacetyl-ACP + CO2 in the cytosol. Beta-ketoacyl-ACP synthase (EC 2.3.1.86), encoded by WP_038061263.1 or WP_038063522.1 or WP_038065065.1 or WP_038066851.1 or (WP_038065065.1 and WP_038066824.1).
- Acetoacetyl-ACP + 17 H+ + 5 Malonyl-[acyl-carrier protein] + 12 Nicotinamide adenine dinucleotide phosphate - reduced → 5 Acyl carrier protein + 5 CO2 + 6 H2O + Myristoyl-ACP (n-C14:0ACP) + 12 Nicotinamide adenine dinucleotide phosphate in the cytosol. Fatty acid biosynthesis (n-C14:0), encoded by (WP_038061263.1 and WP_038061270.1 and WP_038063519.1 and WP_038063524.1) or (WP_038061270.1 and WP_038063519.1 and WP_038063522.1 and WP_038063524.1).
- Acetoacetyl-ACP + 20 H+ + 6 Malonyl-[acyl-carrier protein] + 14 Nicotinamide adenine dinucleotide phosphate - reduced → 6 Acyl carrier protein + 6 CO2 + 7 H2O + 14 Nicotinamide adenine dinucleotide phosphate + Palmitoyl-ACP (n-C16:0ACP) in the cytosol. Fatty acid biosynthesis (n-C16:0), encoded by (WP_038061263.1 and WP_038061270.1 and WP_038063519.1 and WP_038063524.1) or (WP_038061270.1 and WP_038063519.1 and WP_038063522.1 and WP_038063524.1).
- Dodecanoyl-ACP (n-C12:0ACP) + 2 H+ + Malonyl-[acyl-carrier protein] + Nicotinamide adenine dinucleotide phosphate - reduced → (R)-3-Hydroxytetradecanoyl-[acyl-carrier protein] + Acyl carrier protein + CO2 + Nicotinamide adenine dinucleotide phosphate in the cytosol. 3-hydroxy-myristoyl-ACP synthesis, encoded by (WP_038061263.1 and WP_038061270.1) or (WP_038061270.1 and WP_038063522.1) or (WP_038061713.1 and WP_038065065.1 and WP_038066824.1) or (WP_038063094.1 and WP_038065065.1 and WP_038066824.1) or (WP_038065065.1 and WP_038066824.1 and WP_081856359.1).
- Acetyl-CoA + H+ + Malonyl-[acyl-carrier protein] → Acetoacetyl-ACP + CO2 + Coenzyme A in the cytosol. Beta-ketoacyl-ACP synthase (2) (EC 2.3.1.180), encoded by WP_038061263.1 or WP_038066851.1 or (WP_038065065.1 and WP_038066824.1).
- H+ + Malonyl-[acyl-carrier protein] → Acetyl-ACP + CO2 in the cytosol. Malonyl-ACP decarboxylase (EC 4.1.1.87), encoded by WP_038061263.1 or WP_038063522.1 or WP_038065065.1 or WP_038066851.1.
- H2O + 0.02 CDPdiacylglycerol (E coli) → CMP + 2 H+ + 0.02 Phosphatidate (E.coli) in the cytosol. CDP-Diacylglycerol pyrophostatase (Ecoli), no gene assigned.
- CTP + H+ + 0.02 Phosphatidate (E.coli) ⇌ Diphosphate + 0.02 CDPdiacylglycerol (E coli) in the cytosol. CDP-Diacylglycerol synthetase (Ecoli), encoded by WP_081856304.1.
- 3-Oxododecanoyl-CoA + H+ + Nicotinamide adenine dinucleotide - reduced ⇌ (S)-3-Hydroxydodecanoyl-CoA + Nicotinamide adenine dinucleotide in the cytosol. 3-hydroxyacyl-CoA dehydrogenase (3-oxododecanoyl-CoA) (EC 1.1.1.35), encoded by WP_038067178.1 or WP_038069198.1 or WP_081856250.1.
- (S)-3-Hydroxydodecanoyl-CoA + Nicotinamide adenine dinucleotide → 3-Oxododecanoyl-CoA + H+ + Nicotinamide adenine dinucleotide - reduced in the cytosol. 3-hydroxyacyl-CoA dehydrogenase (3-oxododecanoyl-CoA) (EC 1.1.1.35), encoded by WP_051693329.1 or WP_081856250.1.
- 3-Oxooctadecanoyl-CoA + H+ + Nicotinamide adenine dinucleotide - reduced ⇌ (S)-3-Hydroxyoctadecanoyl-CoA + Nicotinamide adenine dinucleotide in the cytosol. 3-hydroxyacyl-CoA dehydrogenase (3-oxooctadecanoyl-CoA), peroxisomal (EC 1.1.1.35), encoded by WP_038067178.1 or WP_038069198.1 or WP_081856250.1.
- (S)-3-Hydroxyoctadecanoyl-CoA + Nicotinamide adenine dinucleotide → 3-Oxooctadecanoyl-CoA + H+ + Nicotinamide adenine dinucleotide - reduced in the cytosol. 3-hydroxyacyl-CoA dehydrogenase (3-oxooctadecanoyl-CoA) (EC 1.1.1.35), encoded by WP_051693329.1 or WP_081856250.1.

Subsystem: Membrane Lipid Metabolism